Organism: Schrenkiella parvula
Source: MapMan bin assignment (PLAZA 5.0)

Genes assigned to this bin (1):
- Sp6g23360

MapMan bin: RNA processing > RNA surveillance > mRNA deadenylation-dependent decay > XRN4-exoribonuclease cofactor (LARP1)
Identifier: 16.4.2.4
Parent bin: RNA processing > RNA surveillance > mRNA deadenylation-dependent decay
